Organism: Sulfuritalea hydrogenivorans sk43H. Proteins placed by automatic annotation (unreviewed entries).

Sub-pathway: AMP from IMP
Step 1 of 2: adenylosuccinate synthase (EC 6.3.4.4). Genes: purA (SUTH_01070, W0SCW7)
  IMP + L-aspartate + GTP = N(6)-(1,2-dicarboxyethyl)-AMP + GDP + phosphate + 2 H(+) [RHEA:15753]
Step 2 of 2: adenylosuccinate lyase (EC 4.3.2.2). Genes: purB (SUTH_02715, W0SGS9)
  N(6)-(1,2-dicarboxyethyl)-AMP = fumarate + AMP [RHEA:16853]
  (2S)-2-[5-amino-1-(5-phospho-beta-D-ribosyl)imidazole-4-carboxamido]succinate = 5-amino-1-(5-phospho-beta-D-ribosyl)imidazole-4-carboxamide + fumarate [RHEA:23920]

Pathway: AMP biosynthesis via de novo pathway (purine metabolism) in Sulfuritalea hydrogenivorans sk43H.
